EMBL GEMs Caballeronia sordidicola: Glyoxylate Metabolism
Organism: Caballeronia sordidicola
4 reactions and 5 genes.
The model file names no subsystems; reactions are grouped by the subsystem or pathway that their identifiers have in BiGG, VMH, KEGG or MetaCyc, so a group may be only a fragment of its pathway.

1. Glyoxalate carboligase (GLXCL), EC 4.1.1.47
   2 Glyoxylate + H+ => 2-Hydroxy-3-oxopropanoate + CO2  (cytosol)
   Genes: WP_060857151.1

2. Glycerate kinase (GLYCK), EC 2.7.1.31
   ATP + (R)-Glycerate => 3-Phospho-D-glycerate + ADP + H+  (cytosol)
   Genes: WP_060857193.1

3. Glycolate dehydrogenase (NAD) (GLYCLTDx), EC 1.1.1.79
   Glyoxylate + H+ + NADH => Glycolate + NAD+  (cytosol)
   Genes: WP_060817425.1 or WP_060856239.1 or WP_082850630.1

4. Glycolate dehydrogenase (NADP) (GLYCLTDy), EC 1.1.1.79
   Glyoxylate + H+ + NADPH => Glycolate + NADP+  (cytosol)
   Genes: WP_060817425.1 or WP_060856239.1 or WP_082850630.1

Genes: WP_060857151.1, WP_060857193.1, WP_060817425.1, WP_060856239.1, WP_082850630.1